EMBL GEMs Spiroplasma apis B31: Transport
Organism: Spiroplasma apis B31
69 reactions and 23 genes.
The model file names no subsystems; reactions are grouped by the subsystem or pathway that their identifiers have in BiGG, VMH, KEGG or MetaCyc, so a group may be only a fragment of its pathway.

- H+ [extracellular space] + 2 Hydroxymethyl phenol [extracellular space] <-> H+ [cytosol] + 2 Hydroxymethyl phenol [cytosol]. 2  hydroxymethyl phenol transport inout via proton symport, no gene assigned.
- L Arabinitol [extracellular space] <-> L Arabinitol [cytosol]. L arabinitol transport via passive diffusion, no gene assigned.
- 4-Aminobenzoate [extracellular space] <-> 4-Aminobenzoate [cytosol]. 4 aminobenzoate extracellular to cytosol, no gene assigned.
- Phosphoenolpyruvate [cytosol] + N-Acetyl-D-glucosamine [extracellular space] -> N-Acetyl-D-glucosamine 6-phosphate [cytosol] + Pyruvate [cytosol]. N-Acetyl-D-glucosamine transport via PEP:Pyr PTS, encoded by WP_023788989.1 or (WP_023788881.1 and WP_023788884.1 and WP_023788989.1).
- ATP [cytosol] + H2O [cytosol] + R Acetoin [extracellular space] -> ADP [cytosol] + H+ [cytosol] + Phosphate [cytosol] + R Acetoin [cytosol]. Acetoin transport via ABC system, no gene assigned.
- AMP [extracellular space] + H+ [extracellular space] <-> AMP [cytosol] + H+ [cytosol]. AMP transport inout via proton symport, no gene assigned.
- L-Arabinose [extracellular space] + H+ [extracellular space] <-> L-Arabinose [cytosol] + H+ [cytosol]. L-arabinose transport via proton symport, no gene assigned.
- Phosphoenolpyruvate [cytosol] + Arbutin [extracellular space] -> Arbutin 6-phosphate [cytosol] + Pyruvate [cytosol]. Arbutin transport via PEPPyr PTS, encoded by WP_023788881.1 and WP_023788884.1 and WP_023789383.1.
- ATP [cytosol] + H2O [cytosol] + L-Aspartate [extracellular space] -> ADP [cytosol] + L-Aspartate [cytosol] + H+ [cytosol] + Phosphate [cytosol]. L-aspartate transport via ABC system (EC 3.6.3.21), no gene assigned.
- ATP [cytosol] + Calcium [cytosol] + H2O [cytosol] -> ADP [cytosol] + H+ [cytosol] + Phosphate [cytosol] + Calcium [extracellular space]. Calcium efflux  via ABC system (EC 3.6.3, 3.6.3.8), encoded by WP_023789633.1.
- H+ [cytosol] + 2 Chloride [extracellular space] <-> 2 Chloride [cytosol] + H+ [extracellular space]. Chloride transport via proton antiport (2:1) (periplasm), no gene assigned.
- CoA [extracellular space] <-> CoA [cytosol]. COAt, no gene assigned.
- ATP [cytosol] + H2O [cytosol] + L-Cystathionine [extracellular space] -> ADP [cytosol] + L-Cystathionine [cytosol] + H+ [cytosol] + Phosphate [cytosol]. L cystine transport via ABC system, no gene assigned.
- Cytidine [extracellular space] + H+ [extracellular space] -> Cytidine [cytosol] + H+ [cytosol]. Cytidine transport in via proton symport, no gene assigned.
- H+ [extracellular space] + Diacetyl [cytosol] -> H+ [cytosol] + Diacetyl [extracellular space]. Diacetyl transport out via proton antiport, no gene assigned.
- Dodecanoate (n-C12:0) [periplasm] + H+ [periplasm] -> Dodecanoate (n-C12:0) [cytosol] + H+ [cytosol]. Dodecanoate transport via proton symport, no gene assigned.
- ATP [cytosol] + H2O [cytosol] + Fe2+ [extracellular space] -> ADP [cytosol] + Fe2+ [cytosol] + H+ [cytosol] + Phosphate [cytosol]. Iron (II) transport via ABC system, encoded by WP_023789101.1 or WP_023790271.1.
- H+ [extracellular space] + Folate [extracellular space] <-> H+ [cytosol] + Folate [cytosol]. Folate transport via proton simport, no gene assigned.
- Phosphoenolpyruvate [cytosol] + D-Fructose [extracellular space] -> D-Fructose 1-phosphate [cytosol] + Pyruvate [cytosol]. D-fructose transport via PEP:Pyr PTS, encoded by WP_023788872.1 or (WP_023788872.1 and WP_023788881.1 and WP_023788884.1).
- Fumarate [extracellular space] + H+ [extracellular space] <-> Fumarate [cytosol] + H+ [cytosol]. Fumarate reversible transport via symport, no gene assigned.
- 2 Phosphate [cytosol] + D-Glucose 1-phosphate [extracellular space] -> D-Glucose 1-phosphate [cytosol] + 2 Phosphate [extracellular space]. Glucose 1 phosphate transport via phosphate antiport, no gene assigned.
- D-Galacturonate [extracellular space] + H+ [extracellular space] <-> D-Galacturonate [cytosol] + H+ [cytosol]. D-galacturonate transport via proton symport, reversible, no gene assigned.
- Phosphoenolpyruvate [cytosol] + D-Glucosamine [extracellular space] -> D-Glucosamine 6-phosphate [cytosol] + Pyruvate [cytosol]. D-glucosamine transport via PEP:Pyr PTS, encoded by WP_023788881.1 and WP_023788884.1 and WP_084203636.1.
- D-Gluconate [extracellular space] + H+ [extracellular space] <-> D-Gluconate [cytosol] + H+ [cytosol]. D-gluconate transport via proton symport, reversible, no gene assigned.
- Phosphoenolpyruvate [cytosol] + D-Glucose [extracellular space] -> D-Glucose 6-phosphate [cytosol] + Pyruvate [cytosol]. D-glucose transport via PEP:Pyr PTS, encoded by (WP_023788989.1 and WP_084203636.1) or (WP_023788855.1 and WP_023788881.1 and WP_023788884.1) or (WP_023788989.1 and WP_084203636.1 and WP_084203642.1).
- D-Glucuronate [extracellular space] + H+ [extracellular space] <-> D-Glucuronate [cytosol] + H+ [cytosol]. D-glucuronate transport via proton symport, reversible, no gene assigned.
- L-Glutamate [extracellular space] + Sodium [extracellular space] -> L-Glutamate [cytosol] + Sodium [cytosol]. Na+/glutamate symport, encoded by WP_084203637.1.
- Glycine betaine [extracellular space] + H+ [extracellular space] <-> Glycine betaine [cytosol] + H+ [cytosol]. Glycine betaine transport via proton symport, reversible, no gene assigned.
- Glycerol [extracellular space] -> Glycerol [cytosol]. Glycerol transport via uniport (facilitated diffusion), encoded by WP_023788972.1.
- GMP [extracellular space] + H+ [extracellular space] <-> GMP [cytosol] + H+ [cytosol]. GMP transport inout via proton symport, no gene assigned.
- Hydrogen sulfide [cytosol] -> Hydrogen sulfide [extracellular space]. H2s transport (diffusion), no gene assigned.
- H+ [periplasm] + Hexadecanoate (n-C16:0) [periplasm] -> H+ [cytosol] + Hexadecanoate (n-C16:0) [cytosol]. Hexadecanoate transport via proton symport, no gene assigned.
- ATP [cytosol] + H2O [cytosol] + Protoheme [extracellular space] -> ADP [cytosol] + H+ [cytosol] + Protoheme [cytosol] + Phosphate [cytosol]. Heme transport via ABC system (EC 3.6.3.41), no gene assigned.
- H+ [extracellular space] + L-Histidine [extracellular space] <-> H+ [cytosol] + L-Histidine [cytosol]. L histidine reversible transport via proton symport, no gene assigned.
- H+ [extracellular space] + 4-Hydroxyphenylacetate [extracellular space] <-> H+ [cytosol] + 4-Hydroxyphenylacetate [cytosol]. Ydroxyphenylacetate transport in via proton symporter, no gene assigned.
- H+ [extracellular space] + Hydroquinone [extracellular space] <-> H+ [cytosol] + Hydroquinone [cytosol]. Hydroquinone transport inout via proton symport, no gene assigned.
- H+ [extracellular space] + L-Isoleucine [extracellular space] <-> H+ [cytosol] + L-Isoleucine [cytosol]. L isoleucine reversible transport via proton symport, no gene assigned.
- Phosphoenolpyruvate [cytosol] + Lactose [extracellular space] -> Pyruvate [cytosol] + Lactose-6-phosphate [cytosol]. Lactose transport via PEP:Pyr PTS, no gene assigned.
- H+ [extracellular space] + L-Leucine [extracellular space] <-> H+ [cytosol] + L-Leucine [cytosol]. L leucine reversible transport via proton symport, no gene assigned.
- H+ [extracellular space] + D-Mannose 1-phosphate [extracellular space] <-> H+ [cytosol] + D-Mannose 1-phosphate [cytosol]. MAN1P transport inout via proton symport, no gene assigned.
- Phosphoenolpyruvate [cytosol] + D-Mannose [extracellular space] -> D-Mannose 6-phosphate [cytosol] + Pyruvate [cytosol]. D-mannose transport via PEP:Pyr PTS, encoded by WP_023788872.1 or (WP_023788872.1 and WP_023788881.1 and WP_023788884.1).
- Magnesium [extracellular space] -> Magnesium [cytosol]. Magnesium transport in/out via permease (no H+), encoded by WP_023788860.1.
- ATP [cytosol] + H2O [cytosol] + Mn2+ [extracellular space] -> ADP [cytosol] + H+ [cytosol] + Mn2+ [cytosol] + Phosphate [cytosol]. Manganese transport via ABC system (EC 3.6.3.35), no gene assigned.
- Phosphoenolpyruvate [cytosol] + D-Mannitol [extracellular space] -> D-Mannitol 1-phosphate [cytosol] + Pyruvate [cytosol]. Mannitol transport via PEP:Pyr PTS, encoded by WP_023788881.1 and WP_023788884.1 and WP_023788921.1.
- Nitrite [cytosol] + Nitrate [extracellular space] -> Nitrate [cytosol] + Nitrite [extracellular space]. Nitrate transport in via nitrite antiport, no gene assigned.
- H+ [periplasm] + Octadecanoate (n-C18:0) [periplasm] -> H+ [cytosol] + Octadecanoate (n-C18:0) [cytosol]. Octadecanoate transport via proton symport, no gene assigned.
- H+ [periplasm] + Octadecenoate (n-C18:1) [periplasm] -> H+ [cytosol] + Octadecenoate (n-C18:1) [cytosol]. Octadecenoate transport via proton symport, no gene assigned.
- H+ [extracellular space] + L-Phenylalanine [extracellular space] <-> H+ [cytosol] + L-Phenylalanine [cytosol]. L phenylalanine reversible transport via proton symport, no gene assigned.
- ATP [cytosol] + H2O [cytosol] + Phosphate [extracellular space] -> ADP [cytosol] + H+ [cytosol] + 2 Phosphate [cytosol]. Phosphate transport via ABC system (EC 3.6.3.27), encoded by WP_051372152.1.
- H+ [extracellular space] + Raffinose [extracellular space] -> H+ [cytosol] + Raffinose [cytosol]. Raffinose transport in via proton symport, no gene assigned.
- H+ [extracellular space] + Riboflavin [extracellular space] -> H+ [cytosol] + Riboflavin [cytosol]. Riboflavin transport in via proton symport, no gene assigned.
- Phosphoenolpyruvate [cytosol] + Salicin [extracellular space] -> Pyruvate [cytosol] + Salicin 6-phosphate [cytosol]. Salicin transport via PEP:Pyr PTS, encoded by WP_023788881.1 and WP_023788884.1 and WP_023789383.1.
- H+ [extracellular space] + L-Serine [extracellular space] <-> H+ [cytosol] + L-Serine [cytosol]. L serine reversible transport via proton symport, no gene assigned.
- H+ [extracellular space] + Sulfate [extracellular space] -> H+ [cytosol] + Sulfate [cytosol]. Sulfate transport in via proton symport, no gene assigned.
- Phosphoenolpyruvate [cytosol] + Sucrose [extracellular space] -> Pyruvate [cytosol] + Sucrose 6-phosphate [cytosol]. Sucrose transport via PEP:Pyr PTS, encoded by WP_023789311.1 or (WP_023788881.1 and WP_023788884.1 and WP_023789208.1) or (WP_023788881.1 and WP_023788884.1 and WP_023789311.1).
- H+ [extracellular space] + Thymidine [extracellular space] -> H+ [cytosol] + Thymidine [cytosol]. Thymidine transport in via proton symport, no gene assigned.
- Phosphoenolpyruvate [cytosol] + Trehalose [extracellular space] -> Pyruvate [cytosol] + Alpha,alpha'-Trehalose 6-phosphate [cytosol]. Trehalose transport via PEP:Pyr PTS (EC 2.7.1.69), encoded by WP_023788881.1 and WP_023788884.1 and WP_023789311.1.
- H+ [extracellular space] + L-Tryptophan [extracellular space] <-> H+ [cytosol] + L-Tryptophan [cytosol]. L tryptophan reversible transport via proton symport, no gene assigned.
- H+ [periplasm] + Tetradecanoate (n-C14:0) [periplasm] -> H+ [cytosol] + Tetradecanoate (n-C14:0) [cytosol]. Tetradecanoate transport via proton symport, no gene assigned.
- H+ [extracellular space] + L-Tyrosine [extracellular space] <-> H+ [cytosol] + L-Tyrosine [cytosol]. L tyrosine reversible transport via proton symport, no gene assigned.
- H+ [extracellular space] + UMP [extracellular space] <-> H+ [cytosol] + UMP [cytosol]. UMP transport in via proton symport, no gene assigned.
- H+ [extracellular space] + L-Valine [extracellular space] <-> H+ [cytosol] + L-Valine [cytosol]. L valine reversible transport via proton symport, no gene assigned.
- ATP [cytosol] + H2O [cytosol] + Zinc [extracellular space] -> ADP [cytosol] + H+ [cytosol] + Phosphate [cytosol] + Zinc [cytosol]. Zinc transport via ABC system (EC 3.6.3.5), no gene assigned.
- ATP [cytosol] + H2O [cytosol] + Co2+ [extracellular space] -> ADP [cytosol] + Co2+ [cytosol] + H+ [cytosol] + Phosphate [cytosol]. Cobalt transport via ABC system, encoded by WP_023790125.1 and WP_023790127.1 and WP_041612629.1.
- Co2+ [cytosol] <-> Co2+ [extracellular space]. Cobalt (Co+2) transport via diffusion (extracellular to cytoplasm), no gene assigned.
- ATP [cytosol] + H2O [cytosol] + Cu2+ [extracellular space] -> ADP [cytosol] + Cu2+ [cytosol] + H+ [cytosol] + Phosphate [cytosol]. Copper transport via ABC system (EC 3.6.3.4), no gene assigned.
- ATP [cytosol] + Cu2+ [cytosol] + H2O [cytosol] -> ADP [cytosol] + H+ [cytosol] + Phosphate [cytosol] + Cu2+ [extracellular space]. Copper export via ATPase (EC 3.6.3.4), encoded by WP_023789033.1.
- Formate [extracellular space] + H+ [extracellular space] -> Formate [cytosol] + H+ [cytosol]. Formate transport in via proton symport, encoded by WP_084203605.1.
- Formate [cytosol] -> Formate [extracellular space]. Formate transport via diffusion, encoded by WP_084203605.1.

Genes: WP_023788989.1, WP_023788881.1, WP_023788884.1, WP_023789383.1, WP_023789633.1, WP_023790125.1, WP_023790127.1, WP_041612629.1, WP_023789033.1, WP_023789101.1, WP_023790271.1, WP_084203605.1, WP_023788872.1, WP_084203636.1, WP_023788855.1, WP_084203642.1, WP_084203637.1, WP_023788972.1, WP_023788860.1, WP_023788921.1, WP_051372152.1, WP_023789311.1, WP_023789208.1